Organism: Sphingomonas edaphi. Proteins placed by automatic annotation (unreviewed entries).

Sub-pathway: L-threonine from L-aspartate
Step 1 of 5: aspartate kinase (EC 2.7.2.4). Genes: D3M59_04350 (A0A418Q311)
  L-aspartate + ATP = 4-phospho-L-aspartate + ADP [RHEA:23776]
Step 2 of 5: aspartate-semialdehyde dehydrogenase (EC 1.2.1.11). Genes: asd (D3M59_01165, A0A418Q419)
  L-aspartate 4-semialdehyde + phosphate + NADP(+) = 4-phospho-L-aspartate + NADPH + H(+) [RHEA:24284]

Pathway: L-threonine biosynthesis (amino-acid biosynthesis) in Sphingomonas edaphi.
